Organism: Triticum turgidum
Source: MapMan bin assignment (PLAZA 5.0)

Genes assigned to this bin (4):
TRITD2Av1G052890, TRITD2Bv1G064550, TRITD7Av1G262500, TRITD7Bv1G212610

MapMan bin: RNA processing > messenger ribonucleoparticle (mRNP) export > TREX-2 mRNP trafficking complex > centrin component CEN1/2
Identifier: 16.10.2.3
Parent bin: RNA processing > messenger ribonucleoparticle (mRNP) export > TREX-2 mRNP trafficking complex
